NAD biosynthesis I (from aspartate)

Organism: Streptococcus pneumoniae D39
Source: SPNE373153Cyc 17.0 (computationally predicted pathway/genome database)

Identifier: PYRIDNUCSYN-PWY
Synonyms: nicotinamide adenine dinucleotide biosynthesis
Pathway class: NAD Biosynthesis
Part of: aspartate superpathway
Evidence: computational

Reaction steps:
1. L-aspartate + oxygen => H+ + α-iminosuccinate + hydrogen peroxide (EC 1.4.3.16; L-ASPARTATE-OXID-RXN)
   no enzyme is linked to this step in the database
2. α-iminosuccinate + dihydroxyacetone phosphate => quinolinate + 2 H2O + phosphate (EC 2.5.1.72; QUINOLINATE-SYNTHA-RXN)
   no enzyme is linked to this step in the database
3. 5-phospho-α-D-ribose 1-diphosphate + quinolinate + 2 H+ => β-nicotinate D-ribonucleotide + diphosphate + CO2 (EC 2.4.2.19; QUINOPRIBOTRANS-RXN)
   enzyme: nicotinate-nucleotide pyrophosphorylase, encoded by nadC (SPD_1826); located in cytoplasm
4. β-nicotinate D-ribonucleotide + ATP + H+ => nicotinate adenine dinucleotide + diphosphate (EC 2.7.7.18; NICONUCADENYLYLTRAN-RXN)
   enzyme: nicotinic acid mononucleotide adenylyltransferase, encoded by nadD (SPD_1557); located in cytoplasm
5. ammonia + ATP + nicotinate adenine dinucleotide => AMP + diphosphate + NAD+ (EC 6.3.1.5; NAD-SYNTH-NH3-RXN)
   enzyme: NAD synthetase, encoded by nadE (SPD_1250); located in cytoplasm
6. ATP + nicotinate adenine dinucleotide + L-glutamine + H2O => H+ + L-glutamate + AMP + diphosphate + NAD+ (EC 6.3.5.1; NAD-SYNTH-GLN-RXN)
   enzyme: NAD+ synthetase, glutamine dependent, encoded by nadE (SPD_1250); located in cytoplasm; evidence: computational, PMID 15189570
   follows step 4

Genes (3): nadC, nadD, nadE
